L-alanine degradation via dehydrogenase pathway in Aminipila terrae

Class: Amino-acid degradation. Proteins placed by automatic annotation (unreviewed entries).

Other members. Genes: Ami3637_07675 (A0A6P1MCC7)
